Selenocysteinyl-tRNA(Sec) biosynthesis in Pantoea vagans

Class: Aminoacyl-tRNA biosynthesis. Proteins placed by automatic annotation (unreviewed entries).

Sub-pathway: L-seryl-tRNA(Sec) from L-serine and tRNA(Sec)
Step 1 of 1: serine--tRNA ligase (EC 6.1.1.11). Genes: serS (LK04_12100, A0A0U3USK9)
  tRNA(Ser) + L-serine + ATP = L-seryl-tRNA(Ser) + AMP + diphosphate + H(+) [RHEA:12292]
  tRNA(Sec) + L-serine + ATP = L-seryl-tRNA(Sec) + AMP + diphosphate + H(+) [RHEA:42580]

Sub-pathway: selenocysteinyl-tRNA(Sec) from L-seryl-tRNA(Sec) (bacterial route)
Step 1 of 1: L-seryl-tRNA(Sec) selenium transferase (EC 2.9.1.1). Genes: selA (LK04_18520, A0A0U3TGT6)
  L-seryl-tRNA(Sec) + selenophosphate + H(+) = L-selenocysteinyl-tRNA(Sec) + phosphate [RHEA:22728]
